Urea cycle in Chelonoidis abingdonii

Class: Nitrogen metabolism. Proteins placed by automatic annotation (unreviewed entries).

Sub-pathway: (N(omega)-L-arginino)succinate from L-aspartate and L-citrulline
Step 1 of 1: argininosuccinate synthase (EC 6.3.4.5). Genes: ASS1 (A0A8C0GEZ4)
  L-citrulline + L-aspartate + ATP = 2-(N(omega)-L-arginino)succinate + AMP + diphosphate + H(+) [RHEA:10932]

Sub-pathway: L-ornithine and urea from L-arginine
Step 1 of 1: arginase (EC 3.5.3.1). Genes: ARG2 (A0A8C0IVL4), ENSCABG00000017386.1 (A0A8C0IXB8), ENSCABG00000017495.1 (A0A8C0IXI6)
  L-arginine + H2O = urea + L-ornithine [RHEA:20569]

Not placed at a step:
Other members. Genes: OTC (A0A8C0J4H4)
